Glutamate degradation

Organism: Chenopodium quinoa
Source: Plant Reactome R-CQI-1119458; GO: GABA shunt (GO:0006540)

Inferred computationally, by protein orthology, from the curated rice pathway; names of forms and residue numbers follow that pathway's proteins.

Parent pathway: Amino acid catabolism

Steps in order:

Step 1. Formation of GABA
L-Glu => CO2 + GABA
Compartment: cytosol
Enzyme or catalyst: GAD, glutamate decarboxylase activity (EC 4.1.1.15)
Where:
  L-Glu = L-glutamate(1-)
  GABA = gamma-aminobutyric acid zwitterion
  GAD = any of Homologues of Glutamate decarboxylase, LOC110681893
  Homologues of Glutamate decarboxylase = any of LOC110733228, LOC110733955
Leads to: step 2

Step 2. Formation of succinic semialdehyde
GABA + PYR => L-Ala + SUCCSA
Compartment: mitochondrial matrix
Enzyme or catalyst: Homologues of GABA-T1 [mitochondrion], 4-aminobutyrate:pyruvate transaminase activity (EC 2.6.1.96)
Where:
  PYR = pyruvate
  L-Ala = L-alanine zwitterion
  SUCCSA = 4-oxobutanoate
  Homologues of GABA-T1 = any of AUR62003530, AUR62003531
Leads to: step 3

Step 3. Formation of succinate
H2O + NAD+ [mitochondrial matrix] + SUCCSA [mitochondrial matrix] => SUCCA [mitochondrial matrix] + NADH [mitochondrial matrix]
Enzyme or catalyst: Homologues of Succinate-semialdehyde dehydrogenase [mitochondrion], succinate-semialdehyde dehydrogenase (NAD+) activity (EC 1.2.1.24)
Where:
  SUCCA = succinate(2-)
  Homologues of Succinate-semialdehyde dehydrogenase = any of LOC110695411, AUR62024986

Participating genes (7): AUR62003530, AUR62003531, AUR62024986, LOC110681893, LOC110695411, LOC110733228, LOC110733955